Coenzyme A biosynthesis in Saccharobesus litoralis

Class: Cofactor biosynthesis. Proteins placed by automatic annotation (unreviewed entries).

Sub-pathway: CoA from (R)-pantothenate
Step 1 of 5: pantothenate kinase (EC 2.7.1.33). Genes: coaX (C2869_09840, A0A2S0VR90)
  (R)-pantothenate + ATP = (R)-4'-phosphopantothenate + ADP + H(+) [RHEA:16373]
Step 3 of 5: phosphopantothenoylcysteine decarboxylase (EC 4.1.1.36); phosphopantothenate--cysteine ligase (CTP) (EC 6.3.2.5). Genes: coaBC (C2869_10915, A0A2S0VRT1)
  N-[(R)-4-phosphopantothenoyl]-L-cysteine + H(+) = (R)-4'-phosphopantetheine + CO2 [RHEA:16793]
  (R)-4'-phosphopantothenate + L-cysteine + CTP = N-[(R)-4-phosphopantothenoyl]-L-cysteine + CMP + diphosphate + H(+) [RHEA:19397]
Step 4 of 5: pantetheine-phosphate adenylyltransferase (EC 2.7.7.3). Genes: coaD (C2869_10950, A0A2S0VRS3)
  (R)-4'-phosphopantetheine + ATP + H(+) = 3'-dephospho-CoA + diphosphate [RHEA:19801]
Step 5 of 5: dephospho-CoA kinase (EC 2.7.1.24). Genes: coaE (C2869_21040, A0A2S0VWZ4)
  3'-dephospho-CoA + ATP = ADP + CoA + H(+) [RHEA:18245]
